(S)-3-hydroxy-3-methylglutaryl-CoA degradation in Gymnopus androsaceus JB14

Class: Metabolic intermediate metabolism. Proteins placed by automatic annotation (unreviewed entries).

Sub-pathway: acetoacetate from (S)-3-hydroxy-3-methylglutaryl-CoA
Step 1 of 1: hydroxymethylglutaryl-CoA lyase (EC 4.1.3.4). Genes: BT96DRAFT_956915 (A0A6A4HQT8)
  (3S)-3-hydroxy-3-methylglutaryl-CoA = acetoacetate + acetyl-CoA [RHEA:24404]
